# Protein translocation > nucleus > nucleocytoplasmic transport > nuclear pore complex (NPC) > inner ring

Organism: Oropetium thomaeum
Source: MapMan bin assignment (PLAZA 5.0)

Protein translocation > nucleus > nucleocytoplasmic transport > nuclear pore complex (NPC) > inner ring > scaffold nucleoporin (NUP205) (1):
Ot_Chr1_g18535

Protein translocation > nucleus > nucleocytoplasmic transport > nuclear pore complex (NPC) > inner ring > scaffold nucleoporin (NUP188) (1):
Ot_Chr1_g24654

Protein translocation > nucleus > nucleocytoplasmic transport > nuclear pore complex (NPC) > inner ring > scaffold nucleoporin (NUP155) (1):
Ot_Chr4_g00549

Protein translocation > nucleus > nucleocytoplasmic transport > nuclear pore complex (NPC) > inner ring > scaffold nucleoporin (CPR5) (2):
Ot_Chr3_g09039, Ot_Chr1_g04345

Identifier: 23.5.1.1.2
Parent bin: Protein translocation > nucleus > nucleocytoplasmic transport > nuclear pore complex (NPC)
Child terms with annotated genes: Protein translocation > nucleus > nucleocytoplasmic transport > nuclear pore complex (NPC) > inner ring > scaffold nucleoporin (NUP205) (1); Protein translocation > nucleus > nucleocytoplasmic transport > nuclear pore complex (NPC) > inner ring > scaffold nucleoporin (NUP188) (1); Protein translocation > nucleus > nucleocytoplasmic transport > nuclear pore complex (NPC) > inner ring > scaffold nucleoporin (NUP155) (1); Protein translocation > nucleus > nucleocytoplasmic transport > nuclear pore complex (NPC) > inner ring > scaffold nucleoporin (CPR5) (2)
